L-kynurenine degradation in Arthrobacter livingstonensis

Class: Amino-acid degradation. Proteins placed by automatic annotation (unreviewed entries).

Sub-pathway: L-alanine and anthranilate from L-kynurenine
Step 1 of 1: kynureninase (EC 3.7.1.3). Genes: kynU (CVV68_03520, A0A2V5LDD6)
  3-hydroxy-L-kynurenine + H2O = 3-hydroxyanthranilate + L-alanine + H(+) [RHEA:25143]
  L-kynurenine + H2O = anthranilate + L-alanine + H(+) [RHEA:16813]
